Phospholipid metabolism in Macaca fascicularis

Class: Lipid metabolism. Proteins placed by automatic annotation (unreviewed entries).

Member: 1-acylglycerophosphocholine O-acyltransferase (EC 2.3.1.23); 1-acylglycerol-3-phosphate O-acyltransferase (EC 2.3.1.51); 1-alkylglycerophosphocholine O-acetyltransferase (EC 2.3.1.67); plasmalogen synthase (EC 2.3.1.25). Genes: I7GNW0
  a 1-acyl-sn-glycero-3-phosphocholine + an acyl-CoA = a 1,2-diacyl-sn-glycero-3-phosphocholine + CoA [RHEA:12937]
  1-hexadecanoyl-sn-glycero-3-phosphocholine + (9Z)-octadecenoyl-CoA = 1-hexadecanoyl-2-(9Z-octadecenoyl)-sn-glycero-3-phosphocholine + CoA [RHEA:35991]
  a 1-acyl-sn-glycero-3-phosphate + an acyl-CoA = a 1,2-diacyl-sn-glycero-3-phosphate + CoA [RHEA:19709]
  a 1-O-alkyl-sn-glycero-3-phosphocholine + acetyl-CoA = a 1-O-alkyl-2-acetyl-sn-glycero-3-phosphocholine + CoA [RHEA:18461]
  a 1-O-(1Z-alkenyl)-sn-glycero-3-phosphocholine + an acyl-CoA = a 1-O-(1Z-alkenyl)-2-acyl-sn-glycero-3-phosphocholine + CoA [RHEA:10344]
  1-hexadecanoyl-sn-glycero-3-phosphocholine + acetyl-CoA = 1-hexadecanoyl-2-acetyl-sn-glycero-3-phosphocholine + CoA [RHEA:37703]
  1-O-hexadecyl-sn-glycero-3-phosphocholine + acetyl-CoA = 1-O-hexadecyl-2-acetyl-sn-glycero-3-phosphocholine + CoA [RHEA:37719]
  1-hexadecanoyl-sn-glycero-3-phosphate + (9Z)-octadecenoyl-CoA = 1-hexadecanoyl-2-(9Z-octadecenoyl)-sn-glycero-3-phosphate + CoA [RHEA:33187]
  1-(9Z-octadecenoyl)-sn-glycero-3-phosphate + (9Z)-octadecenoyl-CoA = 1,2-di-(9Z-octadecenoyl)-sn-glycero-3-phosphate + CoA [RHEA:37131]
  1-(9Z-octadecenoyl)-sn-glycero-3-phosphate + tetradecanoyl-CoA = 1-(9Z)-octadecenoyl-2-tetradecanoyl-sn-glycero-3-phosphate + CoA [RHEA:37171]
  1-octadecanoyl-sn-glycero-3-phosphocholine + acetyl-CoA = 1-octadecanoyl-2-acetyl-sn-glycero-3-phosphocholine + CoA [RHEA:37707]
  1-octadecanoyl-sn-glycero-3-phosphate + (9Z)-octadecenoyl-CoA = 1-octadecanoyl-2-(9Z-octadecenoyl)-sn-glycero-3-phosphate + CoA [RHEA:37163]
  1-(9Z-octadecenoyl)-sn-glycero-3-phosphate + hexadecanoyl-CoA = 1-(9Z)-octadecenoyl-2-hexadecanoyl-sn-glycero-3-phosphate + CoA [RHEA:37143]
  heptadecanoyl-CoA + 1-(9Z-octadecenoyl)-sn-glycero-3-phosphate = 1-(9Z)-octadecenoyl-2-heptadecanoyl-sn-glycero-3-phosphate + CoA [RHEA:37155]
  a 1-O-(1Z-alkenyl)-sn-glycero-3-phosphocholine + acetyl-CoA = 1-O-(1Z)-alkenyl-2-acetyl-sn-glycero-3-phosphocholine + CoA [RHEA:37711]
  1-O-octadecyl-sn-glycero-3-phosphocholine + acetyl-CoA = 1-O-octadecyl-2-acetyl-sn-glycero-3-phosphocholine + CoA [RHEA:37699]
  1-O-octadecyl-sn-glycero-3-phosphocholine + (5Z,8Z,11Z,14Z)-eicosatetraenoyl-CoA = 1-O-octadecyl-2-(5Z,8Z,11Z,14Z)-eicosatetraenoyl-sn-glycero-3-phosphocholine + CoA [RHEA:37747]
  nonadecanoyl-CoA + 1-(9Z-octadecenoyl)-sn-glycero-3-phosphate = 1-(9Z)-octadecenoyl-2-nonadecanoyl-sn-glycero-3-phosphate + CoA [RHEA:37595]
  1-(9Z-octadecenoyl)-sn-glycero-3-phosphate + (9Z,12Z)-octadecadienoyl-CoA = 1-(9Z)-octadecenoyl-2-(9Z,12Z)-octadecadienoyl-sn-glycero-3-phosphate + CoA [RHEA:37159]
  1-heptadecanoyl-sn-glycero-3-phosphate + (9Z)-octadecenoyl-CoA = 1-heptadecanoyl-2-(9Z)-octadecenoyl-sn-glycero-3-phosphate + CoA [RHEA:37151]
  pentadecanoyl-CoA + 1-(9Z-octadecenoyl)-sn-glycero-3-phosphate = 1-(9Z)-octadecenoyl-2-pentadecanoyl-sn-glycero-3-phosphate + CoA [RHEA:37175]
Member: 1-acylglycerophosphocholine O-acyltransferase (EC 2.3.1.23); 1-acylglycerol-3-phosphate O-acyltransferase (EC 2.3.1.51); 1-alkylglycerophosphocholine O-acetyltransferase (EC 2.3.1.67); plasmalogen synthase (EC 2.3.1.25). Genes: ENSMFAG00000032289.2 (A0A2K5V139)
  a 1-acyl-sn-glycero-3-phosphocholine + an acyl-CoA = a 1,2-diacyl-sn-glycero-3-phosphocholine + CoA [RHEA:12937]
  1-hexadecanoyl-sn-glycero-3-phosphocholine + (9Z)-octadecenoyl-CoA = 1-hexadecanoyl-2-(9Z-octadecenoyl)-sn-glycero-3-phosphocholine + CoA [RHEA:35991]
  a 1-acyl-sn-glycero-3-phosphate + an acyl-CoA = a 1,2-diacyl-sn-glycero-3-phosphate + CoA [RHEA:19709]
  a 1-O-alkyl-sn-glycero-3-phosphocholine + acetyl-CoA = a 1-O-alkyl-2-acetyl-sn-glycero-3-phosphocholine + CoA [RHEA:18461]
  a 1-O-(1Z-alkenyl)-sn-glycero-3-phosphocholine + an acyl-CoA = a 1-O-(1Z-alkenyl)-2-acyl-sn-glycero-3-phosphocholine + CoA [RHEA:10344]
  1-O-hexadecyl-sn-glycero-3-phosphocholine + acetyl-CoA = 1-O-hexadecyl-2-acetyl-sn-glycero-3-phosphocholine + CoA [RHEA:37719]
  1-hexadecanoyl-sn-glycero-3-phosphocholine + acetyl-CoA = 1-hexadecanoyl-2-acetyl-sn-glycero-3-phosphocholine + CoA [RHEA:37703]
  1-hexadecanoyl-sn-glycero-3-phosphate + (9Z)-octadecenoyl-CoA = 1-hexadecanoyl-2-(9Z-octadecenoyl)-sn-glycero-3-phosphate + CoA [RHEA:33187]
  1-(9Z-octadecenoyl)-sn-glycero-3-phosphate + (9Z)-octadecenoyl-CoA = 1,2-di-(9Z-octadecenoyl)-sn-glycero-3-phosphate + CoA [RHEA:37131]
  1-octadecanoyl-sn-glycero-3-phosphate + (9Z)-octadecenoyl-CoA = 1-octadecanoyl-2-(9Z-octadecenoyl)-sn-glycero-3-phosphate + CoA [RHEA:37163]
  1-O-octadecyl-sn-glycero-3-phosphocholine + acetyl-CoA = 1-O-octadecyl-2-acetyl-sn-glycero-3-phosphocholine + CoA [RHEA:37699]
  a 1-O-(1Z-alkenyl)-sn-glycero-3-phosphocholine + acetyl-CoA = 1-O-(1Z)-alkenyl-2-acetyl-sn-glycero-3-phosphocholine + CoA [RHEA:37711]
  1-octadecanoyl-sn-glycero-3-phosphocholine + acetyl-CoA = 1-octadecanoyl-2-acetyl-sn-glycero-3-phosphocholine + CoA [RHEA:37707]
  1-heptadecanoyl-sn-glycero-3-phosphate + (9Z)-octadecenoyl-CoA = 1-heptadecanoyl-2-(9Z)-octadecenoyl-sn-glycero-3-phosphate + CoA [RHEA:37151]
  pentadecanoyl-CoA + 1-(9Z-octadecenoyl)-sn-glycero-3-phosphate = 1-(9Z)-octadecenoyl-2-pentadecanoyl-sn-glycero-3-phosphate + CoA [RHEA:37175]
  1-(9Z-octadecenoyl)-sn-glycero-3-phosphate + (9Z,12Z)-octadecadienoyl-CoA = 1-(9Z)-octadecenoyl-2-(9Z,12Z)-octadecadienoyl-sn-glycero-3-phosphate + CoA [RHEA:37159]
  1-(9Z-octadecenoyl)-sn-glycero-3-phosphate + tetradecanoyl-CoA = 1-(9Z)-octadecenoyl-2-tetradecanoyl-sn-glycero-3-phosphate + CoA [RHEA:37171]
  1-(9Z-octadecenoyl)-sn-glycero-3-phosphate + hexadecanoyl-CoA = 1-(9Z)-octadecenoyl-2-hexadecanoyl-sn-glycero-3-phosphate + CoA [RHEA:37143]
  heptadecanoyl-CoA + 1-(9Z-octadecenoyl)-sn-glycero-3-phosphate = 1-(9Z)-octadecenoyl-2-heptadecanoyl-sn-glycero-3-phosphate + CoA [RHEA:37155]
  1-O-octadecyl-sn-glycero-3-phosphocholine + (5Z,8Z,11Z,14Z)-eicosatetraenoyl-CoA = 1-O-octadecyl-2-(5Z,8Z,11Z,14Z)-eicosatetraenoyl-sn-glycero-3-phosphocholine + CoA [RHEA:37747]
  nonadecanoyl-CoA + 1-(9Z-octadecenoyl)-sn-glycero-3-phosphate = 1-(9Z)-octadecenoyl-2-nonadecanoyl-sn-glycero-3-phosphate + CoA [RHEA:37595]
Member: 1-acylglycerophosphocholine O-acyltransferase (EC 2.3.1.23); 1-acylglycerol-3-phosphate O-acyltransferase (EC 2.3.1.51); 1-alkylglycerophosphocholine O-acetyltransferase (EC 2.3.1.67); plasmalogen synthase (EC 2.3.1.25). Genes: ENSMFAG00000032289.2 (A0A2K5V131)
  a 1-acyl-sn-glycero-3-phosphocholine + an acyl-CoA = a 1,2-diacyl-sn-glycero-3-phosphocholine + CoA [RHEA:12937]
  1-hexadecanoyl-sn-glycero-3-phosphocholine + (9Z)-octadecenoyl-CoA = 1-hexadecanoyl-2-(9Z-octadecenoyl)-sn-glycero-3-phosphocholine + CoA [RHEA:35991]
  a 1-acyl-sn-glycero-3-phosphate + an acyl-CoA = a 1,2-diacyl-sn-glycero-3-phosphate + CoA [RHEA:19709]
  a 1-O-alkyl-sn-glycero-3-phosphocholine + acetyl-CoA = a 1-O-alkyl-2-acetyl-sn-glycero-3-phosphocholine + CoA [RHEA:18461]
  1-O-hexadecyl-sn-glycero-3-phosphocholine + acetyl-CoA = 1-O-hexadecyl-2-acetyl-sn-glycero-3-phosphocholine + CoA [RHEA:37719]
  a 1-O-(1Z-alkenyl)-sn-glycero-3-phosphocholine + an acyl-CoA = a 1-O-(1Z-alkenyl)-2-acyl-sn-glycero-3-phosphocholine + CoA [RHEA:10344]
  1-hexadecanoyl-sn-glycero-3-phosphocholine + acetyl-CoA = 1-hexadecanoyl-2-acetyl-sn-glycero-3-phosphocholine + CoA [RHEA:37703]
  1-hexadecanoyl-sn-glycero-3-phosphate + (9Z)-octadecenoyl-CoA = 1-hexadecanoyl-2-(9Z-octadecenoyl)-sn-glycero-3-phosphate + CoA [RHEA:33187]
  1-(9Z-octadecenoyl)-sn-glycero-3-phosphate + (9Z)-octadecenoyl-CoA = 1,2-di-(9Z-octadecenoyl)-sn-glycero-3-phosphate + CoA [RHEA:37131]
  1-O-octadecyl-sn-glycero-3-phosphocholine + acetyl-CoA = 1-O-octadecyl-2-acetyl-sn-glycero-3-phosphocholine + CoA [RHEA:37699]
  nonadecanoyl-CoA + 1-(9Z-octadecenoyl)-sn-glycero-3-phosphate = 1-(9Z)-octadecenoyl-2-nonadecanoyl-sn-glycero-3-phosphate + CoA [RHEA:37595]
  1-(9Z-octadecenoyl)-sn-glycero-3-phosphate + (9Z,12Z)-octadecadienoyl-CoA = 1-(9Z)-octadecenoyl-2-(9Z,12Z)-octadecadienoyl-sn-glycero-3-phosphate + CoA [RHEA:37159]
  1-heptadecanoyl-sn-glycero-3-phosphate + (9Z)-octadecenoyl-CoA = 1-heptadecanoyl-2-(9Z)-octadecenoyl-sn-glycero-3-phosphate + CoA [RHEA:37151]
  1-(9Z-octadecenoyl)-sn-glycero-3-phosphate + tetradecanoyl-CoA = 1-(9Z)-octadecenoyl-2-tetradecanoyl-sn-glycero-3-phosphate + CoA [RHEA:37171]
  1-O-octadecyl-sn-glycero-3-phosphocholine + (5Z,8Z,11Z,14Z)-eicosatetraenoyl-CoA = 1-O-octadecyl-2-(5Z,8Z,11Z,14Z)-eicosatetraenoyl-sn-glycero-3-phosphocholine + CoA [RHEA:37747]
  1-(9Z-octadecenoyl)-sn-glycero-3-phosphate + hexadecanoyl-CoA = 1-(9Z)-octadecenoyl-2-hexadecanoyl-sn-glycero-3-phosphate + CoA [RHEA:37143]
  heptadecanoyl-CoA + 1-(9Z-octadecenoyl)-sn-glycero-3-phosphate = 1-(9Z)-octadecenoyl-2-heptadecanoyl-sn-glycero-3-phosphate + CoA [RHEA:37155]
  1-octadecanoyl-sn-glycero-3-phosphate + (9Z)-octadecenoyl-CoA = 1-octadecanoyl-2-(9Z-octadecenoyl)-sn-glycero-3-phosphate + CoA [RHEA:37163]
  1-octadecanoyl-sn-glycero-3-phosphocholine + acetyl-CoA = 1-octadecanoyl-2-acetyl-sn-glycero-3-phosphocholine + CoA [RHEA:37707]
  pentadecanoyl-CoA + 1-(9Z-octadecenoyl)-sn-glycero-3-phosphate = 1-(9Z)-octadecenoyl-2-pentadecanoyl-sn-glycero-3-phosphate + CoA [RHEA:37175]
  a 1-O-(1Z-alkenyl)-sn-glycero-3-phosphocholine + acetyl-CoA = 1-O-(1Z)-alkenyl-2-acetyl-sn-glycero-3-phosphocholine + CoA [RHEA:37711]
Member: phosphatidate phosphatase (EC 3.1.3.4); diacylglycerol diphosphate phosphatase (EC 3.6.1.75). Genes: ENSMFAG00000003982.2 (A0A2K5WDA8)
  a 1,2-diacyl-sn-glycero-3-phosphate + H2O = a 1,2-diacyl-sn-glycerol + phosphate [RHEA:27429]
  a 1,2-diacyl-sn-glycerol 3-diphosphate + H2O = a 1,2-diacyl-sn-glycero-3-phosphate + phosphate + H(+) [RHEA:27449]
  1-(9Z-octadecenoyl)-sn-glycero-3-phosphate + H2O = 1-(9Z-octadecenoyl)-sn-glycerol + phosphate [RHEA:39835]
  1,2-dioctanoyl-sn-glycero-3-phosphate + H2O = 1,2-dioctanoyl-sn-glycerol + phosphate [RHEA:42860]
  1,2-dioctanoyl-sn-glycero-3-diphosphate + H2O = 1,2-dioctanoyl-sn-glycero-3-phosphate + phosphate + H(+) [RHEA:42856]
Member: phosphatidate phosphatase (EC 3.1.3.4); diacylglycerol diphosphate phosphatase (EC 3.6.1.75). Genes: ENSMFAG00000003982.2 (A0A2K5WD95)
  a 1,2-diacyl-sn-glycero-3-phosphate + H2O = a 1,2-diacyl-sn-glycerol + phosphate [RHEA:27429]
  1-(9Z-octadecenoyl)-sn-glycero-3-phosphate + H2O = 1-(9Z-octadecenoyl)-sn-glycerol + phosphate [RHEA:39835]
  a 1,2-diacyl-sn-glycerol 3-diphosphate + H2O = a 1,2-diacyl-sn-glycero-3-phosphate + phosphate + H(+) [RHEA:27449]
  1,2-dioctanoyl-sn-glycero-3-diphosphate + H2O = 1,2-dioctanoyl-sn-glycero-3-phosphate + phosphate + H(+) [RHEA:42856]
  1,2-dioctanoyl-sn-glycero-3-phosphate + H2O = 1,2-dioctanoyl-sn-glycerol + phosphate [RHEA:42860]
Member: phosphatidate phosphatase (EC 3.1.3.4); diacylglycerol diphosphate phosphatase (EC 3.6.1.75); 2-lysophosphatidate phosphatase (EC 3.1.3.106). Genes: ENSMFAG00000030691.2 (A0A2K5URB3)
  a 1,2-diacyl-sn-glycero-3-phosphate + H2O = a 1,2-diacyl-sn-glycerol + phosphate [RHEA:27429]
  1,2-dihexadecanoyl-sn-glycero-3-phosphate + H2O = 1,2-dihexadecanoyl-sn-glycerol + phosphate [RHEA:43236]
  a monoacyl-sn-glycero-3-phosphate + H2O = a monoacylglycerol + phosphate [RHEA:46736]
  1,2-di-(9Z-octadecenoyl)-sn-glycero-3-phosphate + H2O = 1,2-di-(9Z-octadecenoyl)-sn-glycerol + phosphate [RHEA:43244]
  N-(9Z-octadecenoyl)-ethanolamine phosphate + H2O = N-(9Z-octadecenoyl) ethanolamine + phosphate [RHEA:62160]
  (9Z)-octadecenoyl-sn-glycero-3-phosphate + H2O = (9Z-octadecenoyl)-glycerol + phosphate [RHEA:50884]
  N-(octanoyl)-sphing-4-enine-1-phosphate + H2O = N-octanoylsphing-4-enine + phosphate [RHEA:62040]
  an N-acylsphing-4-enine 1-phosphate + H2O = an N-acylsphing-4-enine + phosphate [RHEA:33743]
  sphing-4-enine 1-phosphate + H2O = sphing-4-enine + phosphate [RHEA:27518]
  a 1,2-diacyl-sn-glycerol 3-diphosphate + H2O = a 1,2-diacyl-sn-glycero-3-phosphate + phosphate + H(+) [RHEA:27449]
  1-(9Z-octadecenoyl)-sn-glycero-3-phosphate + H2O = 1-(9Z-octadecenoyl)-sn-glycerol + phosphate [RHEA:39835]
  a 1-acyl-sn-glycero-3-phosphate + H2O = a 1-acyl-sn-glycerol + phosphate [RHEA:33155]
  1-hexadecanoyl-2-(9Z-octadecenoyl)-sn-glycero-3-phosphate + H2O = 1-hexadecanoyl-2-(9Z-octadecenoyl)-sn-glycerol + phosphate [RHEA:41255]
Member: phosphatidate phosphatase (EC 3.1.3.4); diacylglycerol diphosphate phosphatase (EC 3.6.1.75); 2-lysophosphatidate phosphatase (EC 3.1.3.106). Genes: ENSMFAG00000030691.2 (A0A2K5UR95)
  a 1,2-diacyl-sn-glycero-3-phosphate + H2O = a 1,2-diacyl-sn-glycerol + phosphate [RHEA:27429]
  1,2-di-(9Z-octadecenoyl)-sn-glycero-3-phosphate + H2O = 1,2-di-(9Z-octadecenoyl)-sn-glycerol + phosphate [RHEA:43244]
  a monoacyl-sn-glycero-3-phosphate + H2O = a monoacylglycerol + phosphate [RHEA:46736]
  (9Z)-octadecenoyl-sn-glycero-3-phosphate + H2O = (9Z-octadecenoyl)-glycerol + phosphate [RHEA:50884]
  1,2-dihexadecanoyl-sn-glycero-3-phosphate + H2O = 1,2-dihexadecanoyl-sn-glycerol + phosphate [RHEA:43236]
  N-(9Z-octadecenoyl)-ethanolamine phosphate + H2O = N-(9Z-octadecenoyl) ethanolamine + phosphate [RHEA:62160]
  N-(octanoyl)-sphing-4-enine-1-phosphate + H2O = N-octanoylsphing-4-enine + phosphate [RHEA:62040]
  an N-acylsphing-4-enine 1-phosphate + H2O = an N-acylsphing-4-enine + phosphate [RHEA:33743]
  sphing-4-enine 1-phosphate + H2O = sphing-4-enine + phosphate [RHEA:27518]
  a 1,2-diacyl-sn-glycerol 3-diphosphate + H2O = a 1,2-diacyl-sn-glycero-3-phosphate + phosphate + H(+) [RHEA:27449]
  1-(9Z-octadecenoyl)-sn-glycero-3-phosphate + H2O = 1-(9Z-octadecenoyl)-sn-glycerol + phosphate [RHEA:39835]
  a 1-acyl-sn-glycero-3-phosphate + H2O = a 1-acyl-sn-glycerol + phosphate [RHEA:33155]
  1-hexadecanoyl-2-(9Z-octadecenoyl)-sn-glycero-3-phosphate + H2O = 1-hexadecanoyl-2-(9Z-octadecenoyl)-sn-glycerol + phosphate [RHEA:41255]
Member: phosphatidate phosphatase (EC 3.1.3.4); diacylglycerol diphosphate phosphatase (EC 3.6.1.75); 2-lysophosphatidate phosphatase (EC 3.1.3.106). Genes: ENSMFAG00000030691.2 (A0A7N9IE10)
  a 1,2-diacyl-sn-glycero-3-phosphate + H2O = a 1,2-diacyl-sn-glycerol + phosphate [RHEA:27429]
  N-(octanoyl)-sphing-4-enine-1-phosphate + H2O = N-octanoylsphing-4-enine + phosphate [RHEA:62040]
  a monoacyl-sn-glycero-3-phosphate + H2O = a monoacylglycerol + phosphate [RHEA:46736]
  sphing-4-enine 1-phosphate + H2O = sphing-4-enine + phosphate [RHEA:27518]
  1,2-di-(9Z-octadecenoyl)-sn-glycero-3-phosphate + H2O = 1,2-di-(9Z-octadecenoyl)-sn-glycerol + phosphate [RHEA:43244]
  an N-acylsphing-4-enine 1-phosphate + H2O = an N-acylsphing-4-enine + phosphate [RHEA:33743]
  N-(9Z-octadecenoyl)-ethanolamine phosphate + H2O = N-(9Z-octadecenoyl) ethanolamine + phosphate [RHEA:62160]
  1,2-dihexadecanoyl-sn-glycero-3-phosphate + H2O = 1,2-dihexadecanoyl-sn-glycerol + phosphate [RHEA:43236]
  (9Z)-octadecenoyl-sn-glycero-3-phosphate + H2O = (9Z-octadecenoyl)-glycerol + phosphate [RHEA:50884]
  1-(9Z-octadecenoyl)-sn-glycero-3-phosphate + H2O = 1-(9Z-octadecenoyl)-sn-glycerol + phosphate [RHEA:39835]
  a 1,2-diacyl-sn-glycerol 3-diphosphate + H2O = a 1,2-diacyl-sn-glycero-3-phosphate + phosphate + H(+) [RHEA:27449]
  1-hexadecanoyl-2-(9Z-octadecenoyl)-sn-glycero-3-phosphate + H2O = 1-hexadecanoyl-2-(9Z-octadecenoyl)-sn-glycerol + phosphate [RHEA:41255]
  a 1-acyl-sn-glycero-3-phosphate + H2O = a 1-acyl-sn-glycerol + phosphate [RHEA:33155]
Other members. Genes: ENSMFAG00000037481.2 (A0A2K5TNG4), ENSMFAG00000003982.2 (A0A2K5WDC4)
